Organism: Salvia bowleyana
Source: MapMan bin assignment (PLAZA 5.0)

Genes assigned to this bin (2):
- SalBow2G2772
- SalBow2G0990

MapMan bin: Protein biosynthesis > ribosome biogenesis > small ribosomal subunit (SSU) > SSU processome > pre-40S ribosomal subunit nuclear assembly > UtpA module > assembly factor (UTP10)
Identifier: 17.1.3.2.1.2.2
Parent bin: Protein biosynthesis > ribosome biogenesis > small ribosomal subunit (SSU) > SSU processome > pre-40S ribosomal subunit nuclear assembly > UtpA module
